FMN biosynthesis in Naja naja

Class: Cofactor biosynthesis. Proteins placed by automatic annotation (unreviewed entries).

Sub-pathway: FMN from riboflavin (ATP route)
Step 1 of 1: riboflavin kinase (EC 2.7.1.26). Genes: RFK (A0A8C6XL46)
  riboflavin + ATP = FMN + ADP + H(+) [RHEA:14357]
